Rhodosporidium toruloides ATCC26217 v1 (Rhoto_ATCC26217_1)

Carbohydrate-active enzymes of this genome, by CAZy family (JGI protein ids).
Taxonomy ID: 5286
Lineage: cellular organisms; Eukaryota; Opisthokonta; Fungi; Dikarya; Basidiomycota; Pucciniomycotina; Microbotryomycetes; Sporidiobolales; Sporidiobolaceae; Rhodotorula
PMID: 40491964
Glycoside Hydrolases (GH) in 81 proteins; GlycosylTransferases (GT) in 100 proteins; Polysaccharide Lyases (PL) in 4 proteins; Carbohydrate Esterases (CE) in 10 proteins; Auxiliary Activitys (AA) in 22 proteins; Carbohydrate-Binding Modules (CBM) in 11 proteins

GH2 (1): 690615
GH3 (4): 666575; 655361; 684788; 717187
GH5 (12): 518700; 712712; 678214; 701803; 655673; 701296; 381712; 49232; 701335; 743199; 690448; 705933
GH13 (2): 715914; 712065
GH13+GH133 (1): 649213
GH15 (2): 692897; 664169
GH16 (9): 297644; 720671; 187195; 651900; 688785; 720163; 694126; 684833; 698894
GH17 (1): 362884
GH18 (9): 718162; 704446; 716914; 603339; 718148; 716838; 694029; 713881; 680098
GH20 (2): 718669; 686177
GH23 (2): 675577; 692510
GH26 (4): 489176; 713197; 104950; 176718
GH28 (1): 720092
GH31 (1): 711828
GH32 (1): 715726
GH36 (1): 704764
GH37 (1): 712062
GH38 (1): 662992
GH45 (1): 692949
GH47 (3): 650967; 179446; 649405
GH63 (1): 651715
GH65+CBMnc (1): 389679
GH71 (1): 563289
GH75 (1): 478966
GH76 (1): 694075
GH78 (1): 462014
GH85 (1): 701155
GH88 (1): 714630
GH128 (2): 654239; 699854
GH135 (1): 667323
GH152 (4): 647379; 700153; 154897; 728455
GHnc (3): 702955; 174861; 719973
GT1 (3): 652520; 689564; 685323
GT2 (12): 718089; 722546; 716699; 678069; 667489; 391928; 649806; 714547; 696617; 711972; 725586; 130983
GT2+GT4 (1): 687290
GT3 (1): 716110
GT4 (5): 663412; 690058; 756439; 649568; 713740
GT4+GT2 (1): 715252
GT8 (3): 676546; 665989; 716348
GT10 (2): 690279; 708181
GT15 (4): 700939; 693657; 650410; 695153
GT17 (1): 690351
GT20 (3): 717871; 707000; 654405
GT21 (1): 712690
GT22 (4): 687191; 269578; 717989; 685670
GT24 (1): 714172
GT31 (4): 757194; 719466; 718061; 699534
GT31+GT32 (1): 108008
GT32 (2): 652792; 714021
GT33 (1): 52816
GT35 (1): 713433
GT39 (3): 692912; 685307; 645713
GT41 (1): 715313
GT43 (1): 646624
GT47 (3): 38806; 710944; 647328
GT48 (1): 710786
GT49 (2): 758063; 724950
GT50 (1): 661106
GT57 (2): 719276; 696562
GT58 (1): 649866
GT59 (1): 448777
GT62 (2): 728322; 690859
GT64 (3): 758474; 646492; 646684
GT66 (1): 692790
GT69 (4): 715228; 238196; 726633; 699019
GT71 (3): 696958; 689458; 702874
GT77 (1): 689227
GT90 (9): 655314; 698993; 687587; 679770; 300163; 674302; 646016; 650584; 698834
GT139 (1): 685521
GTnc (6): 713137; 422010; 704659; 718301; 698801; 717547
PL14 (2): 603665; 660240
PL14+CE4 (1): 750569
PL35 (1): 717964
CE4 (5): 691940; 722591; 699683; 14866; 713213
CE5 (1): 706033
CEnc (3): 653925; 717493; 705312
AA1 (5): 690716; 703473; 718224; 455916; 644276
AA2 (2): 653169; 712595
AA3 (3): 728894; 679019; 710007
AA4 (2): 704106; 650573
AA5 (2): 704068; 730061
AA6 (1): 696823
AA7 (1): 693089
AA9 (1): 716319
AA11 (2): 704175; 693964
AA14 (3): 703585; 712602; 728084
CBM1+CBM1 (2): 455574; 14622
CBM1+CBM1+CBM1+CBM1 (1): 709781
CBM18+GH16 (2): 652952; 708923
CBM21 (1): 643493
CBM48 (2): 716541; 696614
CBM48+GH13 (1): 693831
CBM50 (1): 521157